# Protein biosynthesis > ribosome biogenesis > rRNA biosynthesis > post-transcriptional rRNA modification > pseudouridylation

Organism: Hordeum vulgare
Source: MapMan bin assignment (PLAZA 5.0)

Protein biosynthesis > ribosome biogenesis > rRNA biosynthesis > post-transcriptional rRNA modification > pseudouridylation > H/ACA small nucleolar ribonucleoprotein (snoRNP) rRNA pseudouridylation complex (5):
- Horvu_MOREX_2H01G182000
- Horvu_MOREX_6H01G334200
- Horvu_MOREX_4H01G240000
- Horvu_MOREX_1H01G417900
- Horvu_MOREX_2H01G181700

Protein biosynthesis > ribosome biogenesis > rRNA biosynthesis > post-transcriptional rRNA modification > pseudouridylation > rRNA pseudouridine synthase (RsuA) (1):
- Horvu_MOREX_4H01G414800

Identifier: 17.1.1.2.2
Parent bin: Protein biosynthesis > ribosome biogenesis > rRNA biosynthesis > post-transcriptional rRNA modification
Child terms with annotated genes: Protein biosynthesis > ribosome biogenesis > rRNA biosynthesis > post-transcriptional rRNA modification > pseudouridylation > H/ACA small nucleolar ribonucleoprotein (snoRNP) rRNA pseudouridylation complex (5); Protein biosynthesis > ribosome biogenesis > rRNA biosynthesis > post-transcriptional rRNA modification > pseudouridylation > rRNA pseudouridine synthase (RsuA) (1)
